Chlorophyll biosynthesis in Fischerella muscicola CCMEE 5323

Class: Porphyrin-containing compound metabolism. Proteins placed by automatic annotation (unreviewed entries).

Member: magnesium chelatase (EC 6.6.1.1). Genes: bchI (CEN44_26050, A0A2N6JVX6), bchD (CEN44_03630, A0A2N6K7I9)
  protoporphyrin IX + Mg(2+) + ATP + H2O = Mg-protoporphyrin IX + ADP + phosphate + 3 H(+) [RHEA:13961]
Other members. Genes: CEN44_03815 (A0A2N6K7G2)
